Fatty acid beta-oxidation in Pseudomonas putida KT2440

Class: Lipid metabolism. Proteins placed by automatic annotation (unreviewed entries).

Member: long-chain-acyl-CoA dehydrogenase (EC 1.3.8.8); medium-chain acyl-CoA dehydrogenase (EC 1.3.8.7). Genes: fadE (PP_1893, Q88LN6)
  a long-chain 2,3-saturated fatty acyl-CoA + oxidized [electron-transfer flavoprotein] + H(+) = a long-chain (2E)-enoyl-CoA + reduced [electron-transfer flavoprotein] [RHEA:17721]
  a medium-chain 2,3-saturated fatty acyl-CoA + oxidized [electron-transfer flavoprotein] + H(+) = a medium-chain (2E)-enoyl-CoA + reduced [electron-transfer flavoprotein] [RHEA:14477]
Other members. Genes: PP_4030 (Q88FQ7)
